AGORA2 Enterococcus faecalis ERR2221341: Glutathione metabolism
Organism: Enterococcus faecalis ERR2221341
4 reactions and 4 genes.

1. Alanyl Aminopeptidase (Cys-Gly), EC 3.4.11.1, 3.4.11.2, 3.4.11.23, 3.4.13.-, 3.4.13.18
   L-cysteinylglycine + H2O => L-cysteine + Glycine  (cytosol)
   Genes: ERR2221341.contigs.RAST.CDS.630 or ERR2221341.contigs.RAST.CDS.424

2. Gamma-Glutamylcysteine Synthetase, EC 6.3.2.2
   ATP + L-cysteine + L-glutamate => ADP + gamma-L-Glutamyl-L-cysteine + H+ + phosphate  (cytosol)
   Genes: ERR2221341.contigs.RAST.CDS.960

3. Glutathione Synthetase, EC 6.3.2.3
   ATP + gamma-L-Glutamyl-L-cysteine + Glycine => ADP + Reduced glutathione + H+ + phosphate  (cytosol)
   Genes: ERR2221341.contigs.RAST.CDS.960

4. glutathione disulfide reductase, EC 1.8.1.7
   2 Reduced glutathione + NADP+ <=> Oxidized glutathione + H+ + NADPH  (cytosol)
   Genes: ERR2221341.contigs.RAST.CDS.57